# ZNF84
Organism: Homo sapiens
Evidence: text mining, prediction, high-throughput screens or automatic expansion of pathway diagrams; not curated as such by hand
Identifier: P51523
Protein name: Zinc finger protein 84

Text-mined or predicted regulation:
Transcription factors without a cited paper, each regulates transcription of ZNF84: E2F4, EGR1, ETS1, MITF, SPI1, TFAP2C [PAZAR, DoRothEA confidence D]; MAX [ENCODE-proximal]; SETDB1 [ReMap, DoRothEA confidence D]; VDR [HOCOMOCO, PAZAR, DoRothEA confidence C]; ZNF274 [ARACNe-GTEx, ReMap, DoRothEA confidence C]